L-threonine biosynthesis in Glycomyces sambucus

Class: Amino-acid biosynthesis. Proteins placed by automatic annotation (unreviewed entries).

Sub-pathway: L-threonine from L-aspartate
Step 1 of 5: aspartate kinase (EC 2.7.2.4). Genes: SAMN05216298_3602 (A0A1G9JEM3)
  L-aspartate + ATP = 4-phospho-L-aspartate + ADP [RHEA:23776]
Step 2 of 5: aspartate-semialdehyde dehydrogenase (EC 1.2.1.11). Genes: SAMN05216298_3603 (A0A1G9JF18)
  L-aspartate 4-semialdehyde + phosphate + NADP(+) = 4-phospho-L-aspartate + NADPH + H(+) [RHEA:24284]
Step 3 of 5: homoserine dehydrogenase (EC 1.1.1.3). Genes: SAMN05216298_4123 (A0A1G9KKQ3)
  L-homoserine + NAD(+) = L-aspartate 4-semialdehyde + NADH + H(+) [RHEA:15757]
  L-homoserine + NADP(+) = L-aspartate 4-semialdehyde + NADPH + H(+) [RHEA:15761]
Step 4 of 5: homoserine kinase (EC 2.7.1.39). Genes: thrB (SAMN05216298_4121, A0A1G9KLD8)
  L-homoserine + ATP = O-phospho-L-homoserine + ADP + H(+) [RHEA:13985]
Step 5 of 5: threonine synthase (EC 4.2.3.1). Genes: SAMN05216298_4122 (A0A1G9KL15)
  O-phospho-L-homoserine + H2O = L-threonine + phosphate [RHEA:10840]
